Organism: Janibacter alkaliphilus. Proteins placed by automatic annotation (unreviewed entries).

Sub-pathway: D-alanine from L-alanine
Step 1 of 1: alanine racemase (EC 5.1.1.1). Genes: BJY28_000266 (A0A852WZW4)
  L-alanine = D-alanine [RHEA:20249]

Pathway: D-alanine biosynthesis (amino-acid biosynthesis) in Janibacter alkaliphilus.
